MapMan bin: Phytohormone action > abscisic acid > perception and signalling > perception modulator (ABAR)
Species: Brassica oleracea
Database: MapMan bin assignment (PLAZA 5.0)
Identifier: 11.1.2.6
Parent bin: Phytohormone action > abscisic acid > perception and signalling

Genes assigned to this bin (1):
- BolC3t13211H
